# Lrp3
Organism: Rattus norvegicus (translated from human by orthology)
Evidence: text mining, prediction, high-throughput screens or automatic expansion of pathway diagrams; not curated as such by hand
Identifier: O88204
Protein name: Low-density lipoprotein receptor-related protein 3

Text-mined or predicted regulation:
1. Transcription factors without a cited paper, each regulates transcription of Lrp3: A0A8I5ZMQ8, Egr1, Foxa1, Hnf4a, Tfap2c [PAZAR, DoRothEA confidence D]; A0A8I6AMA1, A6K4S7, Fli1, Lyl1, Srebf2 [ReMap, DoRothEA confidence D]; E2f2 [RegNetwork, TRED, DoRothEA confidence D]